G._dulcis_SBML_model (Drrachelmoore/Gloeocapsopsis_dulcis-GEM): Nitrogen metabolism
Organism: Gloeocapsopsis dulcis
5 reactions.
The model file names no subsystems; reactions are grouped by the subsystem or pathway that their identifiers have in BiGG, VMH, KEGG or MetaCyc, so a group may be only a fragment of its pathway.

1. Ammonia:ferredoxin oxidoreductase (rxn05893_c0), EC 1.7.7.1
   2 H2O + NH3 + 6 Oxidizedferredoxin <-> 8 H+ + Nitrite + 6 Reducedferredoxin  (cytosol)

2. ammonium-hydroxide:NADP+ oxidoreductase (rxn00568_c0), EC 1.6.6.-, 1.7.1.4, 1.7.1.15
   3 NADH + 5 H+ + Nitrite -> 2 H2O + 3 NAD + NH3  (cytosol)

3. Cyanate C-N-lyase (rxn02529_c0), EC 4.2.1.104
   H+ + H2CO3 + Cyanate <-> CO2 + Carbamate  (cytosol)

4. carbamate hydro-lyase (rxn05064_c0), EC 3.5.1.110, 4.2.1.104
   2 H+ + Carbamate -> CO2 + NH3  (cytosol)

5. carbonate hydro-lyase (carbon-dioxide-forming) (rxn00102_c0), EC 4.2.1.1
   H+ + H2CO3 <-> H2O + CO2  (cytosol)